Selenocysteinyl-tRNA(Sec) biosynthesis in Pyrenophora seminiperda CCB06

Class: Aminoacyl-tRNA biosynthesis. Proteins placed by automatic annotation (unreviewed entries).

Other members. Genes: GMOD_00003690 (A0A3M7MKJ5)
